# Glycerophospholipid metabolism - Bombilactobacillus thymidiniphilus
KEGG pathway bog00564
Organism: Bombilactobacillus thymidiniphilus (Prokaryotes > Bacteria > Bacilli > Bombilactobacillus)
Derived from the reference map by orthology, which does not show that the pathway is active here.
Class: Metabolism > Lipid metabolism

Reactions
- Phosphatidate => CDP-diacylglycerol. CTP + Phosphatidate <=> Diphosphate + CDP-diacylglycerol (R01799, EC 2.7.7.41). Catalysed by phosphatidate cytidylyltransferase: MOO47_06885.
- 1,2-Diacyl-sn-glycerol => Phosphatidate. ATP + 1,2-Diacyl-sn-glycerol <=> ADP + Phosphatidate (R02240, EC 2.7.1.107). Catalysed by diacylglycerol kinase (ATP): MOO47_05530.
- sn-Glycerol 3-phosphate <=> Glycerone phosphate. sn-Glycerol 3-phosphate + NAD+ <=> Glycerone phosphate + NADH + H+ (R00842, EC 1.1.1.94). Catalysed by glycerol-3-phosphate dehydrogenase (NAD(P)+): MOO47_04695.
- 1-Acyl-sn-glycerol 3-phosphate => Phosphatidate. Phosphatidate + CoA <=> 1-Acyl-sn-glycerol 3-phosphate + Acyl-CoA (R02241, EC 2.3.1.51). Catalysed by 1-acyl-sn-glycerol-3-phosphate acyltransferase: MOO47_06845.
- sn-Glycerol 3-phosphate <=> Glycerone phosphate. sn-Glycerol 3-phosphate + NADP+ <=> Glycerone phosphate + NADPH + H+ (R00844, EC 1.1.1.94). Catalysed by glycerol-3-phosphate dehydrogenase (NAD(P)+): MOO47_04695.
- sn-Glycerol 3-phosphate => 1-Acyl-sn-glycerol 3-phosphate. Acyl phosphate + sn-Glycerol 3-phosphate <=> 1-Acyl-sn-glycerol 3-phosphate + Orthophosphate (R12241, EC 2.3.1.275). Catalysed by acyl phosphate:glycerol-3-phosphate acyltransferase: plsY (MOO47_00390).
- CDP-diacylglycerol => Phosphatidylglycerophosphate. CDP-diacylglycerol + sn-Glycerol 3-phosphate <=> CMP + Phosphatidylglycerophosphate (R01801, EC 2.7.8.5). Catalysed by CDP-diacylglycerol---glycerol-3-phosphate 3-phosphatidyltransferase: pgsA (MOO47_05855).
- Phosphatidylglycerol => Cardiolipin. 2 Phosphatidylglycerol <=> Cardiolipin + Glycerol (R07390, EC 2.7.8.-). Catalysed by cardiolipin synthase A/B: cls (MOO47_03150).
